NAD(+) biosynthesis in Mycetohabitans endofungorum

Class: Cofactor biosynthesis. Proteins placed by automatic annotation (unreviewed entries).

Sub-pathway: iminoaspartate from L-aspartate (oxidase route)
Step 1 of 1: L-aspartate oxidase (EC 1.4.3.16). Genes: B0O95_10145 (A0A2P5KE28)
  L-aspartate + O2 = iminosuccinate + H2O2 [RHEA:25876]

Sub-pathway: nicotinate D-ribonucleotide from nicotinate
Step 1 of 1: nicotinate phosphoribosyltransferase (EC 6.3.4.21). Genes: pncB (B0O95_101221, A0A2P5KEK4)
  5-phospho-alpha-D-ribose 1-diphosphate + nicotinate + ATP + H2O = nicotinate beta-D-ribonucleotide + ADP + phosphate + diphosphate [RHEA:36163]

Sub-pathway: quinolinate from L-kynurenine
Step 3 of 3: 3-hydroxyanthranilate 3,4-dioxygenase (EC 1.13.11.6). Genes: nbaC (B0O95_106111, A0A2P5KAK9)
  3-hydroxyanthranilate + O2 = (2Z,4Z)-2-amino-3-carboxymuconate 6-semialdehyde [RHEA:17953]

Sub-pathway: quinolinate from iminoaspartate
Step 1 of 1: quinolinate synthase (EC 2.5.1.72). Genes: nadA (B0O95_10143, A0A2P5KE33)
  iminosuccinate + dihydroxyacetone phosphate = quinolinate + phosphate + 2 H2O + H(+) [RHEA:25888]

Sub-pathway: nicotinate D-ribonucleotide from quinolinate
Step 1 of 1: nicotinate-nucleotide diphosphorylase (carboxylating) (EC 2.4.2.19). Genes: B0O95_10144 (A0A2P5KE26)
  nicotinate beta-D-ribonucleotide + CO2 + diphosphate = quinolinate + 5-phospho-alpha-D-ribose 1-diphosphate + 2 H(+) [RHEA:12733]

Sub-pathway: deamido-NAD(+) from nicotinate D-ribonucleotide
Step 1 of 1: nicotinate-nucleotide adenylyltransferase (EC 2.7.7.18). Genes: nadD (B0O95_1109, A0A2P5K8K0)
  nicotinate beta-D-ribonucleotide + ATP + H(+) = deamido-NAD(+) + diphosphate [RHEA:22860]

Sub-pathway: NAD(+) from deamido-NAD(+) (L-Gln route)
Step 1 of 1: NAD(+) synthase (glutamine-hydrolyzing) (EC 6.3.5.1). Genes: nadE (B0O95_101108, A0A2P5KEA7)
  deamido-NAD(+) + L-glutamine + ATP + H2O = L-glutamate + AMP + diphosphate + NAD(+) + H(+) [RHEA:24384]
